L-arginine biosynthesis in Mobiluncus porci

Class: Amino-acid biosynthesis. Proteins placed by automatic annotation (unreviewed entries).

Sub-pathway: N(2)-acetyl-L-ornithine from L-glutamate
Step 1 of 4: amino-acid N-acetyltransferase (EC 2.3.1.1); glutamate N-acetyltransferase (EC 2.3.1.35). Genes: argJ (FYJ63_07635, A0A7K0K3U6)
  L-glutamate + acetyl-CoA = N-acetyl-L-glutamate + CoA + H(+) [RHEA:24292]
  N(2)-acetyl-L-ornithine + L-glutamate = N-acetyl-L-glutamate + L-ornithine [RHEA:15349]
Step 2 of 4: acetylglutamate kinase (EC 2.7.2.8). Genes: argB (FYJ63_07640, A0A7K0K4Z3)
  N-acetyl-L-glutamate + ATP = N-acetyl-L-glutamyl 5-phosphate + ADP [RHEA:14629]
Step 3 of 4: N-acetyl-gamma-glutamyl-phosphate reductase (EC 1.2.1.38). Genes: argC (FYJ63_07625, A0A7K0K3P4)
  N-acetyl-L-glutamate 5-semialdehyde + phosphate + NADP(+) = N-acetyl-L-glutamyl 5-phosphate + NADPH + H(+) [RHEA:21588]

Sub-pathway: carbamoyl phosphate from bicarbonate
Step 1 of 1: carbamoyl-phosphate synthase (glutamine-hydrolyzing) (EC 6.3.5.5). Genes: carA (FYJ63_01065, A0A7K0K0C2)
  hydrogencarbonate + L-glutamine + 2 ATP + H2O = carbamoyl phosphate + L-glutamate + 2 ADP + phosphate + 2 H(+) [RHEA:18633]
  L-glutamine + H2O = L-glutamate + NH4(+) [RHEA:15889]
Step 1 of 1: carbamoyl-phosphate synthase (glutamine-hydrolyzing) (EC 6.3.5.5); carbamoyl-phosphate synthase (ammonia) (EC 6.3.4.16). Genes: carB (FYJ63_01060, A0A7K0K0C0)
  hydrogencarbonate + L-glutamine + 2 ATP + H2O = carbamoyl phosphate + L-glutamate + 2 ADP + phosphate + 2 H(+) [RHEA:18633]
  hydrogencarbonate + NH4(+) + 2 ATP = carbamoyl phosphate + 2 ADP + phosphate + 2 H(+) [RHEA:18029]

Sub-pathway: L-arginine from L-ornithine and carbamoyl phosphate
Step 2 of 3: argininosuccinate synthase (EC 6.3.4.5). Genes: argG (FYJ63_07655, A0A7K0K3V4)
  L-citrulline + L-aspartate + ATP = 2-(N(omega)-L-arginino)succinate + AMP + diphosphate + H(+) [RHEA:10932]
Step 3 of 3: argininosuccinate lyase (EC 4.3.2.1). Genes: argH (FYJ63_07660, A0A7K0K3U2)
  2-(N(omega)-L-arginino)succinate = fumarate + L-arginine [RHEA:24020]

Not placed at a step:
Other members. Genes: argR (FYJ63_07650, A0A7K0K3P2)
